Siroheme biosynthesis in Lomentospora prolificans

Class: Porphyrin-containing compound metabolism. Proteins placed by automatic annotation (unreviewed entries).

Sub-pathway: sirohydrochlorin from precorrin-2
Step 1 of 1: precorrin-2 dehydrogenase (EC 1.3.1.76). Genes: jhhlp_007791 (A0A2N3N0J7)
  precorrin-2 + NAD(+) = sirohydrochlorin + NADH + 2 H(+) [RHEA:15613]
